Transport in Rosenbergiella nectarea 8N4
Subsystem of EMBL GEMs Rosenbergiella nectarea 8N4, a genome-scale metabolic model of Rosenbergiella nectarea 8N4. It holds 78 reactions and 91 genes.
The model file names no subsystems; reactions are grouped by the subsystem or pathway that their identifiers have in BiGG, VMH, KEGG or MetaCyc, so a group may be only a fragment of its pathway.

1. 2 Phosphoglycolate transport inout via proton symport
   H+ [extracellular space] + 2-Phosphoglycolate [extracellular space] <-> 2-Phosphoglycolate [cytosol] + H+ [cytosol]

2. 4-hydroxy-L-threonine transport
   4-Hydroxy-L-threonine [extracellular space] <-> 4-Hydroxy-L-threonine [periplasm]
   Genes: WP_092672398.1 or WP_092673165.1 or WP_092677429.1

3. Adenosine transport in via proton symport
   Adenosine [extracellular space] + H+ [extracellular space] -> Adenosine [cytosol] + H+ [cytosol]
   Genes: WP_092676032.1

4. L-arabinose transport via proton symport
   L-Arabinose [extracellular space] + H+ [extracellular space] <-> L-Arabinose [cytosol] + H+ [cytosol]
   Genes: WP_092670959.1 or WP_092674059.1 or WP_092677655.1

5. L aspartate reversible transport via proton symport
   L-Aspartate [extracellular space] + H+ [extracellular space] <-> L-Aspartate [cytosol] + H+ [cytosol]
   Genes: WP_092671488.1

6. Butanesulfonate transport via ABC system
   ATP [cytosol] + H2O [cytosol] + Butanesulfonate [extracellular space] -> ADP [cytosol] + H+ [cytosol] + Phosphate [cytosol] + Butanesulfonate [cytosol]

7. Cadminum transport out via antiport
   Cadmium [cytosol] + H+ [extracellular space] + Potassium [extracellular space] -> H+ [cytosol] + Potassium [cytosol] + Cadmium [extracellular space]

8. Citrate transport in via Ca complex
   Calcium [extracellular space] + Citrate [extracellular space] + H+ [extracellular space] -> Calcium [cytosol] + Citrate [cytosol] + H+ [cytosol]
   Genes: WP_092672437.1

9. Cobalt (Co+2) transport via diffusion (extracellular to cytoplasm)
   Co2+ [cytosol] <-> Co2+ [extracellular space]
   Genes: WP_092673585.1

10. L-carnitine transport via ABC system
   ATP [cytosol] + H2O [cytosol] + L-Carnitine [extracellular space] -> ADP [cytosol] + L-Carnitine [cytosol] + H+ [cytosol] + Phosphate [cytosol]

11. Copper export via ATPase, EC 3.6.3.4
   ATP [cytosol] + Cu2+ [cytosol] + H2O [cytosol] -> ADP [cytosol] + H+ [cytosol] + Phosphate [cytosol] + Cu2+ [extracellular space]
   Genes: WP_092672640.1

12. Cytidine transport in via proton symport
   Cytidine [extracellular space] + H+ [extracellular space] -> Cytidine [cytosol] + H+ [cytosol]
   Genes: WP_092676032.1

13. Diacetyl transport out via proton antiport
   H+ [extracellular space] + Diacetyl [cytosol] -> H+ [cytosol] + Diacetyl [extracellular space]

14. D-alanine transport via proton symport
   D-Alanine [extracellular space] + H+ [extracellular space] <-> D-Alanine [cytosol] + H+ [cytosol]
   Genes: WP_092674758.1

15. Dodecanoate transport via proton symport
   Dodecanoate (n-C12:0) [periplasm] + H+ [periplasm] -> Dodecanoate (n-C12:0) [cytosol] + H+ [cytosol]
   Genes: WP_092673468.1 or WP_092675004.1

16. D-serine transport via proton symport
   H+ [extracellular space] + D-Serine [extracellular space] <-> H+ [cytosol] + D-Serine [cytosol]
   Genes: WP_092674758.1

17. 1-deoxy-d-xyluose transport
   1-deoxy-D-xylulose [extracellular space] <-> 1-deoxy-D-xylulose [periplasm]
   Genes: WP_092672398.1 or WP_092673165.1 or WP_092677429.1

18. Ethanolamine transport inout via proton symport
   Ethanolamine [extracellular space] + H+ [extracellular space] -> Ethanolamine [cytosol] + H+ [cytosol]
   Genes: WP_092672073.1

19. Ethanesulfonate transport via ABC system
   ATP [cytosol] + H2O [cytosol] + Ethanesulfonate [extracellular space] -> ADP [cytosol] + H+ [cytosol] + Phosphate [cytosol] + Ethanesulfonate [cytosol]

20. Iron (II) transport via ABC system
   ATP [cytosol] + H2O [cytosol] + Fe2+ [extracellular space] -> ADP [cytosol] + Fe2+ [cytosol] + H+ [cytosol] + Phosphate [cytosol]
   Genes: WP_092676354.1

21. Ferric iron uptake, plasma membrane
   Fe3+ [extracellular space] -> Fe3+ [cytosol]
   Genes: WP_092675041.1 and WP_092675044.1 and WP_092675047.1

22. D-fructose transport via PEP:Pyr PTS
   Phosphoenolpyruvate [cytosol] + D-Fructose [extracellular space] -> D-Fructose 1-phosphate [cytosol] + Pyruvate [cytosol]
   Genes: (WP_092671134.1 and WP_092671139.1 and WP_092678147.1) or (WP_062812147.1 and WP_092676082.1 and WP_092677902.1 and WP_092677906.1)

23. Fumarate reversible transport via symport
   Fumarate [extracellular space] + H+ [extracellular space] <-> Fumarate [cytosol] + H+ [cytosol]
   Genes: WP_092676980.1

24. Glucose-6-phosphate transport via phosphate antiport
   2 Phosphate [cytosol] + D-Glucose 6-phosphate [extracellular space] -> D-Glucose 6-phosphate [cytosol] + 2 Phosphate [extracellular space]
   Genes: WP_092673855.1

25. D-galactonate transport via proton symport, reversible
   D-Galactonate [extracellular space] + H+ [extracellular space] <-> D-Galactonate [cytosol] + H+ [cytosol]
   Genes: WP_092672936.1

26. D galactose transport in via proton symport
   D-Galactose [extracellular space] + H+ [extracellular space] -> D-Galactose [cytosol] + H+ [cytosol]
   Genes: WP_092670959.1 or WP_092673266.1

27. D-glucosamine transport via PEP:Pyr PTS
   Phosphoenolpyruvate [cytosol] + D-Glucosamine [extracellular space] -> D-Glucosamine 6-phosphate [cytosol] + Pyruvate [cytosol]
   Genes: WP_062812147.1 and WP_092673395.1 and WP_092673398.1 and WP_092673471.1 and WP_092676082.1

28. D-gluconate transport via proton symport, reversible
   D-Gluconate [extracellular space] + H+ [extracellular space] <-> D-Gluconate [cytosol] + H+ [cytosol]
   Genes: WP_092671429.1

29. D-glucose transport via PEP:Pyr PTS
   Phosphoenolpyruvate [cytosol] + D-Glucose [extracellular space] -> D-Glucose 6-phosphate [cytosol] + Pyruvate [cytosol]
   Genes: WP_062812147.1 and WP_092673395.1 and WP_092673398.1 and WP_092673471.1 and WP_092676082.1

30. L-glutamine transport via ABC system, EC 3.6.3.21
   ATP [cytosol] + H2O [cytosol] + L-Glutamine [extracellular space] -> ADP [cytosol] + L-Glutamine [cytosol] + H+ [cytosol] + Phosphate [cytosol]
   Genes: (WP_092671328.1 and WP_092671331.1 and WP_092672424.1) or (WP_092672969.1 and WP_092672972.1 and WP_092672975.1)

31. L glutamate transport via proton symport  reversible
   L-Glutamate [extracellular space] + H+ [extracellular space] <-> L-Glutamate [cytosol] + H+ [cytosol]
   Genes: WP_092671488.1

32. Na+/glutamate symport
   L-Glutamate [extracellular space] + Sodium [extracellular space] -> L-Glutamate [cytosol] + Sodium [cytosol]
   Genes: WP_092673980.1

33. Glycine betaine transport via proton symport, reversible
   Glycine betaine [extracellular space] + H+ [extracellular space] <-> Glycine betaine [cytosol] + H+ [cytosol]

34. Glycerol-3-phosphate : phosphate antiporter
   Phosphate [cytosol] + Glycerol 3-phosphate [extracellular space] -> Glycerol 3-phosphate [cytosol] + Phosphate [extracellular space]
   Genes: WP_092676718.1

35. Hexadecanoate transport via proton symport
   H+ [periplasm] + Hexadecanoate (n-C16:0) [periplasm] -> H+ [cytosol] + Hexadecanoate (n-C16:0) [cytosol]
   Genes: WP_092673361.1

36. L-histidine transport via ABC system, EC 3.6.3.21
   ATP [cytosol] + H2O [cytosol] + L-Histidine [extracellular space] -> ADP [cytosol] + H+ [cytosol] + L-Histidine [cytosol] + Phosphate [cytosol]
   Genes: WP_092677485.1 and WP_092677487.1 and WP_092677489.1 and WP_092677614.1

37. L histidine reversible transport via proton symport
   H+ [extracellular space] + L-Histidine [extracellular space] <-> H+ [cytosol] + L-Histidine [cytosol]
   Genes: WP_092672216.1

38. L isoleucine reversible transport via proton symport
   H+ [extracellular space] + L-Isoleucine [extracellular space] <-> H+ [cytosol] + L-Isoleucine [cytosol]
   Genes: WP_092675638.1

39. Inositol transport in via proton symport
   H+ [extracellular space] + Myo-Inositol [extracellular space] <-> H+ [cytosol] + Myo-Inositol [cytosol]
   Genes: WP_092676212.1

40. Isethionate transport via ABC system
   ATP [cytosol] + H2O [cytosol] + Isethionate [extracellular space] -> ADP [cytosol] + H+ [cytosol] + Phosphate [cytosol] + Isethionate [cytosol]

41. Potassium ABC transporter, EC 3.6.3.12
   ATP [cytosol] + H2O [cytosol] + Potassium [extracellular space] -> ADP [cytosol] + H+ [cytosol] + Potassium [cytosol] + Phosphate [cytosol]
   Genes: WP_092676586.1 and WP_092676589.1 and WP_092676592.1

42. L leucine reversible transport via proton symport
   H+ [extracellular space] + L-Leucine [extracellular space] <-> H+ [cytosol] + L-Leucine [cytosol]
   Genes: WP_092675638.1

43. L-leucine transport in via sodium symport
   L-Leucine [periplasm] + Sodium [periplasm] <-> L-Leucine [cytosol] + Sodium [cytosol]
   Genes: WP_092675638.1

44. L lysine transport out via proton antiport reversible
   L-Lysine [cytosol] + H+ [extracellular space] -> H+ [cytosol] + L-Lysine [extracellular space]
   Genes: WP_092676841.1

45. L malate reversible transport via proton symport
   H+ [extracellular space] + L-Malate [extracellular space] <-> H+ [cytosol] + L-Malate [cytosol]
   Genes: WP_092676980.1

46. D-mannose transport via PEP:Pyr PTS
   Phosphoenolpyruvate [cytosol] + D-Mannose [extracellular space] -> D-Mannose 6-phosphate [cytosol] + Pyruvate [cytosol]
   Genes: WP_062812147.1 and WP_092673395.1 and WP_092673398.1 and WP_092673471.1 and WP_092676082.1

47. L-methionine transport via ABC system
   ATP [cytosol] + H2O [cytosol] + L-Methionine [extracellular space] -> ADP [cytosol] + H+ [cytosol] + L-Methionine [cytosol] + Phosphate [cytosol]
   Genes: WP_092672383.1 and WP_092672386.1 and WP_092672389.1

48. Magnesium transport in/out via permease (no H+)
   Magnesium [extracellular space] -> Magnesium [cytosol]
   Genes: WP_092673585.1 or WP_092676192.1

49. Manganese transport via ABC system, EC 3.6.3.35
   ATP [cytosol] + H2O [cytosol] + Mn2+ [extracellular space] -> ADP [cytosol] + H+ [cytosol] + Mn2+ [cytosol] + Phosphate [cytosol]
   Genes: WP_092672998.1

50. Sodium proton antiporter (H:NA is 2)
   Sodium [cytosol] + 2 H+ [extracellular space] -> 2 H+ [cytosol] + Sodium [extracellular space]
   Genes: WP_092675441.1

51. Nickel transport via ABC system, EC 3.6.3.24
   ATP [cytosol] + H2O [cytosol] + Nickel [extracellular space] -> ADP [cytosol] + H+ [cytosol] + Nickel [cytosol] + Phosphate [cytosol]

52. Nitrite transport out via proton antiport
   Nitrite [cytosol] + H+ [extracellular space] -> H+ [cytosol] + Nitrite [extracellular space]

53. Octadecanoate transport via proton symport
   H+ [periplasm] + Octadecanoate (n-C18:0) [periplasm] -> H+ [cytosol] + Octadecanoate (n-C18:0) [cytosol]
   Genes: WP_092677529.1

54. Octadecenoate transport via proton symport
   H+ [periplasm] + Octadecenoate (n-C18:1) [periplasm] -> H+ [cytosol] + Octadecenoate (n-C18:1) [cytosol]
   Genes: WP_092677529.1

55. L phenylalanine reversible transport via proton symport
   H+ [extracellular space] + L-Phenylalanine [extracellular space] <-> H+ [cytosol] + L-Phenylalanine [cytosol]
   Genes: WP_092672216.1

56. Phosphate transport via ABC system, EC 3.6.3.27
   ATP [cytosol] + H2O [cytosol] + Phosphate [extracellular space] -> ADP [cytosol] + H+ [cytosol] + 2 Phosphate [cytosol]
   Genes: WP_092677290.1 and WP_092677292.1 and WP_092677294.1 and WP_092677296.1

57. L-proline transport via ABC system
   ATP [cytosol] + H2O [cytosol] + L-Proline [extracellular space] -> ADP [cytosol] + H+ [cytosol] + Phosphate [cytosol] + L-Proline [cytosol]
   Genes: WP_092678204.1 and WP_092678206.1 and WP_092678208.1

58. Raffinose transport in via proton symport
   H+ [extracellular space] + Raffinose [extracellular space] -> H+ [cytosol] + Raffinose [cytosol]

59. D-ribose transport via ABC system, EC 3.6.3.17
   ATP [cytosol] + H2O [cytosol] + D-Ribose [extracellular space] -> ADP [cytosol] + H+ [cytosol] + Phosphate [cytosol] + D-Ribose [cytosol]
   Genes: WP_092676850.1 and WP_092676852.1 and WP_092676854.1 and WP_092676856.1

60. SKMt2
   H+ [extracellular space] + Shikimate [extracellular space] <-> H+ [cytosol] + Shikimate [cytosol]
   Genes: WP_092676501.1

61. Sulfate transport in via proton symport
   H+ [extracellular space] + Sulfate [extracellular space] -> H+ [cytosol] + Sulfate [cytosol]
   Genes: WP_092677694.1

62. Sulfur diffusion
   Sulfur [extracellular space] <-> Sulfur [cytosol]
   Genes: none (spontaneous)

63. Sulfoacetate transport via ABC system
   ATP [cytosol] + H2O [cytosol] + Sulfoacetate [extracellular space] -> ADP [cytosol] + H+ [cytosol] + Phosphate [cytosol] + Sulfoacetate [cytosol]

64. Sulfate transport via ABC system, EC 3.6.3.25
   ATP [cytosol] + H2O [cytosol] + Sulfate [extracellular space] -> ADP [cytosol] + H+ [cytosol] + Phosphate [cytosol] + Sulfate [cytosol]
   Genes: (WP_092676095.1 and WP_092676098.1 and WP_092676100.1 and WP_092676102.1) or (WP_092676076.1 and WP_092676095.1 and WP_092676098.1 and WP_092676100.1 and WP_092677050.1)

65. Taurine transport via ABC system, EC 3.6.3.36
   ATP [cytosol] + H2O [cytosol] + Taurine [extracellular space] -> ADP [cytosol] + H+ [cytosol] + Phosphate [cytosol] + Taurine [cytosol]
   Genes: WP_092677373.1 and WP_092677375.1 and WP_092677377.1

66. Thiamine transport via ABC system
   ATP [cytosol] + H2O [cytosol] + Thiamin [extracellular space] -> ADP [cytosol] + H+ [cytosol] + Phosphate [cytosol] + Thiamin [cytosol]
   Genes: WP_092672061.1 and WP_092672064.1 and WP_092672067.1

67. Thymidine transport in via proton symport
   H+ [extracellular space] + Thymidine [extracellular space] -> H+ [cytosol] + Thymidine [cytosol]
   Genes: WP_092676032.1

68. Thymine transport inout via proton symport
   H+ [extracellular space] + Thymine [extracellular space] <-> H+ [cytosol] + Thymine [cytosol]

69. Trehalose transport via PEP:Pyr PTS, EC 2.7.1.69
   Phosphoenolpyruvate [cytosol] + Trehalose [extracellular space] -> Pyruvate [cytosol] + Alpha,alpha'-Trehalose 6-phosphate [cytosol]
   Genes: WP_062812147.1 and WP_092673923.1 and WP_092676082.1 and WP_092676084.1

70. L tryptophan reversible transport via proton symport
   H+ [extracellular space] + L-Tryptophan [extracellular space] <-> H+ [cytosol] + L-Tryptophan [cytosol]
   Genes: WP_092672216.1 or WP_092673019.1

71. Thiosulfate transport via ABC system, EC 3.6.3.25
   ATP [cytosol] + H2O [cytosol] + Thiosulfate [extracellular space] -> ADP [cytosol] + H+ [cytosol] + Phosphate [cytosol] + Thiosulfate [cytosol]
   Genes: (WP_092676095.1 and WP_092676098.1 and WP_092676100.1 and WP_092676102.1) or (WP_092676095.1 and WP_092676098.1 and WP_092676100.1 and WP_092677050.1)

72. Tetradecanoate transport via proton symport
   H+ [periplasm] + Tetradecanoate (n-C14:0) [periplasm] -> H+ [cytosol] + Tetradecanoate (n-C14:0) [cytosol]
   Genes: WP_092673468.1 or WP_092675004.1

73. L tyrosine reversible transport via proton symport
   H+ [extracellular space] + L-Tyrosine [extracellular space] <-> H+ [cytosol] + L-Tyrosine [cytosol]
   Genes: WP_092672216.1

74. Uracil transport in via proton symport
   H+ [extracellular space] + Uracil [extracellular space] -> H+ [cytosol] + Uracil [cytosol]
   Genes: WP_092676158.1

75. L valine reversible transport via proton symport
   H+ [extracellular space] + L-Valine [extracellular space] <-> H+ [cytosol] + L-Valine [cytosol]
   Genes: WP_092675638.1

76. Xanthine transport in via proton symport
   H+ [extracellular space] + Xanthine [extracellular space] -> H+ [cytosol] + Xanthine [cytosol]
   Genes: WP_092677040.1

77. D-xylose transport in via proton symport
   H+ [extracellular space] + D-Xylose [extracellular space] -> H+ [cytosol] + D-Xylose [cytosol]
   Genes: WP_092670959.1

78. Zinc transport via ABC system, EC 3.6.3.5
   ATP [cytosol] + H2O [cytosol] + Zinc [extracellular space] -> ADP [cytosol] + H+ [cytosol] + Phosphate [cytosol] + Zinc [cytosol]
   Genes: WP_092672998.1